Type V secretion system in Frederiksenia canicola HPA 21

Genome GCF_011455495.1 (Gammaproteobacteria); 4 of 4 orthologous groups present.

- FhaC, Two-partner (type Vb) secretion system  protein, HlyB/FhaC/ShlB/HecB family (COG2831): A4G17_RS02550 (WP_236941035.1, 571 aa), A4G17_RS04645 (WP_123957229.1, 562 aa)
- TamB, Autotransporter translocation and assembly protein TamB (COG2911): A4G17_RS08500 (WP_207948579.1, 1305 aa)
- Hia, Type Vc autotransporter adhesin, Ata/Hia family (COG5295): A4G17_RS02325 (WP_123957055.1, 2865 aa), A4G17_RS07900 (WP_123956113.1, 3206 aa)
- EstA, Secreted esterase EstA, contains T5SS autotransporter beta-barrel domain (COG5571): A4G17_RS07090 (WP_123956269.1, 672 aa)
